A KEGG organism pathway
Organism: Bacillus rossius redtenbacheri (Eukaryotes > Animals > Insects > other Insecta)
The steps and any description are KEGG's general ones. This genome's genes are matched to them by orthology.

## Interactions and regulation (reference wiring, genes placed by orthology)
- 134533174 [CUBN] binds Amnionless.
- Cyanocobalamin/Methylcobalamin/Cobamide coenzyme binds 134533174 [CUBN].

## Genes
- 134536793: LOW QUALITY PROTEIN: multidrug resistance-associated protein 1-like [K05665; EC 7.6.2.3]
- 134538418: multidrug resistance-associated protein 1-like isoform X1 [K05665; EC 7.6.2.3]
- dsb (134529415): scavenger receptor class B member 1 isoform X1 [K13885]
- emp (134529622): lysosome membrane protein 2 [K13885]
- 134532704: protein peste-like [K13885]
- 134538532: protein peste-like isoform X1 [K13885]
- 134542263: protein peste-like isoform X1 [K13885]
- 134527898: pancreatic lipase-related protein 2-like isoform X1 [K14073; EC 3.1.1.3]
- 134531092: pancreatic triacylglycerol lipase-like isoform X1 [K14073; EC 3.1.1.3]
- 134531093: inactive pancreatic lipase-related protein 1-like [K14073; EC 3.1.1.3]
- 134531377: pancreatic triacylglycerol lipase-like [K14073; EC 3.1.1.3]
- 134535032: pancreatic triacylglycerol lipase-like [K14073; EC 3.1.1.3]
- 134541784: inactive pancreatic lipase-related protein 1-like [K14073; EC 3.1.1.3]
- 134535859: putative N-acetylated-alpha-linked acidic dipeptidase isoform X1 [K14592; EC 3.4.17.21]
- 134532013: thiamine transporter 1-like [K14610]
- 134536506: solute carrier family 23 (nucleobase transporter), member 1 [K14611]
- 134529621: MFS transporter, PCFT/HCP family, solute carrier family 46 (folate transporter), member 1 [K14613]
- 134533174: cubilin [K14616]
- 134532885: riboflavin transporter 2 [K14620]
- Amnionless (134541135): protein amnionless [K18259]

Name of this pathway: Vitamin digestion and absorption - Bacillus rossius redtenbacheri
KEGG pathway bror04977
Class: Organismal Systems > Digestive system

Vitamins are a diverse and chemically unrelated group of organic substances that share a common feature of being essential for normal health and well-being. They catalyze numerous biochemical reactions. Because humans and other mammals cannot synthesize these compounds (except for some synthesis of niacin), they must obtain them from exogenous sources via intestinal absorption. Vitamins are classified based on their solubility in water or fat. Most of the water-soluble vitamins are transported across the small intestinal membrane by carrier-mediated mechanisms, but vitamin B12, cobalamin, is transported by a receptor-mediated mechanism. Intestinal absorption of fat-soluble vitamins requires all of the processes needed for fat absorption. After digestion, these vitamins and the products of pancreatic hydrolysis of triglycerides (TG) are emulsified by bile salts to form mixed micelles which are taken up by intestinal enterocytes and incorporated into chylomicrons (CM). CM are then secreted into the lymphatic system, and finally moves into the plasma.
